GDP-alpha-D-mannose biosynthesis in Glarea lozoyensis 74030

Class: Nucleotide-sugar biosynthesis. Proteins placed by automatic annotation (unreviewed entries).

Sub-pathway: alpha-D-mannose 1-phosphate from D-fructose 6-phosphate
Step 1 of 2: mannose-6-phosphate isomerase (EC 5.3.1.8). Genes: M7I_3759 (H0EMC7), M7I_3778 (H0EME2)
  D-mannose 6-phosphate = D-fructose 6-phosphate [RHEA:12356]
Step 2 of 2: phosphomannomutase (EC 5.4.2.8). Genes: M7I_7979 (H0EYS0)
  alpha-D-mannose 1-phosphate = D-mannose 6-phosphate [RHEA:11140]

Sub-pathway: GDP-alpha-D-mannose from alpha-D-mannose 1-phosphate (GTP route)
Step 1 of 1: mannose-1-phosphate guanylyltransferase (EC 2.7.7.13). Genes: M7I_3414 (H0ELF1)
  alpha-D-mannose 1-phosphate + GTP + H(+) = GDP-alpha-D-mannose + diphosphate [RHEA:15229]
